Transport, extracellular in Defluviimonas indica DSM 24802
Subsystem of EMBL GEMs Defluviimonas indica DSM 24802, a genome-scale metabolic model of Defluviimonas indica DSM 24802. It holds 18 reactions and 16 genes.
The model file names no subsystems; reactions are grouped by the subsystem or pathway that their identifiers have in BiGG, VMH, KEGG or MetaCyc, so a group may be only a fragment of its pathway.

1. Acetaldehyde reversible transport (ACALDt)
   Acetaldehyde [extracellular space] ⇌ Acetaldehyde [cytosol]
   Genes: none (spontaneous)

2. L arganine reversible transport via proton symport (ARGt2r)
   L-Arginine [extracellular space] + H+ [extracellular space] → L-Arginine [cytosol] + H+ [cytosol]
   Genes: WP_035839720.1

3. ARGtiDF (ARGt5r)
   L-Arginine [extracellular space] ⇌ L-Arginine [cytosol]
   Genes: WP_081824972.1

4. Benzoate transport (diffusion) (BZt)
   Benzoate [extracellular space] ⇌ Benzoate [cytosol]
   Genes: none (spontaneous)

5. CO2 transporter via diffusion (CO2t)
   CO2 [extracellular space] ⇌ CO2 [cytosol]
   Genes: none (spontaneous)

6. Deoxyribose transport via ABC system (DRIBabc)
   ATP [cytosol] + H2O [cytosol] + Deoxyribose [extracellular space] → ADP [cytosol] + H+ [cytosol] + Phosphate [cytosol] + Deoxyribose [cytosol]
   Genes: WP_035844525.1 and WP_035846038.1 and WP_051646354.1 and WP_092164102.1

7. Ethanolamine transport via diffusion  extracellular (ETHAt)
   Ethanolamine [extracellular space] ⇌ Ethanolamine [cytosol]

8. H2O transport via diffusion (H2Ot)
   H2O [extracellular space] ⇌ H2O [cytosol]
   Genes: none (spontaneous)

9. H2St
   Hydrogen sulfide [extracellular space] ⇌ Hydrogen sulfide [cytosol]
   Genes: none (spontaneous)

10. Potassium reversible transport  via proton symport (Kt2r)
   H+ [extracellular space] + Potassium [extracellular space] → H+ [cytosol] + Potassium [cytosol]
   Genes: WP_035845346.1 or WP_051646010.1

11. LYStiDF (LYSt5r)
   L-Lysine [extracellular space] ⇌ L-Lysine [cytosol]
   Genes: WP_081824972.1

12. Sodium proton antiporter  HNA is 11 (NAt3_1)
   Sodium [cytosol] + H+ [extracellular space] → H+ [cytosol] + Sodium [extracellular space]
   Genes: WP_035846489.1 or WP_035846492.1 or WP_035846527.1 or WP_051646312.1 or WP_081825200.1

13. Ammonia reversible transport (NH4t)
   Ammonium [extracellular space] ⇌ Ammonium [cytosol]
   Genes: WP_035839085.1 (can also be spontaneous)

14. NO transport (diffusion) (NOt)
   Nitric oxide [extracellular space] ⇌ Nitric oxide [cytosol]

15. O2 transport  diffusion (O2t)
   O2 [extracellular space] ⇌ O2 [cytosol]
   Genes: none (spontaneous)

16. Ornithine transport via diffusion (ORNt)
   Ornithine [extracellular space] ⇌ Ornithine [cytosol]
   Genes: WP_081824972.1

17. SO4t4 2 (SO4t4_2)
   2 Sodium [extracellular space] + Sulfate [extracellular space] → 2 Sodium [cytosol] + Sulfate [cytosol]
   Genes: WP_035846190.1

18. Spermidine transport out via proton antiport (SPMDt3)
   Spermidine [cytosol] + H+ [extracellular space] → H+ [cytosol] + Spermidine [extracellular space]
   Genes: WP_035846162.1